Reactions with no subsystem in unclassified Candidatus Gastranaerophilales (metagenomic species pangenome msp_1023) (part 1 of 2)
Subsystem of Gut microbiome atlas model msp_1023, a genome-scale metabolic model of unclassified Candidatus Gastranaerophilales (metagenomic species pangenome msp_1023). It holds 347 reactions.

1. CoA:NAD+ oxidoreductase, EC 1.8.1.14
   NADH + H+ + CoA-disulfide => NAD + 2 CoA  (cytosol)

2. Triphosphate phosphohydrolase, EC 3.6.1.25, 3.6.1.1
   Phosphate + PPi => H2O + Triphosphate  (cytosol)

3. adenylate kinase (Inorganic triphosphate), EC 2.7.4.3
   AMP + H+ + Triphosphate <=> ADP + PPi  (cytosol)

4. Adenosine 3',5'-bisphosphate 3'(2')-phosphohydrolase, EC 3.1.3.7
   H2O + Adenosine 3-5-bisphosphate => Phosphate + AMP + H+  (cytosol)

5. D-Glucose-6-phosphate ketol-isomerase, EC 5.3.1.9
   D-glucose-6-phosphate <=> D-fructose-6-phosphate  (cytosol)

6. Pyrophosphate:D-fructose-6-phosphate 1-phosphotransferase, EC 2.7.1.90
   PPi + D-fructose-6-phosphate => Phosphate + H+ + D-fructose-1,6-bisphosphate  (cytosol)

7. D-Mannose-6-phosphate ketol-isomerase, EC 5.3.1.8
   D-mannose-6-phosphate <=> D-fructose-6-phosphate  (cytosol)

8. Glycerone phosphate phosphohydrolase (alkaline optimum), EC 3.1.3.1
   H2O + Glycerone-phosphate => Phosphate + H+ + Glycerone  (cytosol)

9. Glycerol hydro-lyase, EC 4.2.1.30
   Glycerol => H2O + Lactaldehyde  (cytosol)

10. Dethiobiotin:sulfur sulfurtransferase, EC 2.8.1.6
   2 S + Dethiobiotin => BIOT + H2S  (cytosol)

11. Biotin:apo-[acetyl-CoA:carbondioxide ligase (ADP-forming)] ligase, EC 6.3.4.15
   ATP + H+ + BIOT + Apo-[acetyl-CoA carboxylase] => PPi + AMP + Holo-[acetyl-CoA carboxylase]  (cytosol)

12. protein N6-(octanoyl)lysine:sulfur sulfurtransferase, EC 2.8.1.8
   2 S-Adenosyl-L-methionine + 2 H2S + Protein N6-(octanoyl)lysine => 2 L-Methionine + 2 5'-Deoxyadenosine + Protein N6-(lipoyl)lysine  (cytosol)

13. Formate acetyltransferase-glycine, EC 1.97.1.4
   S-Adenosyl-L-methionine + Dihydroflavodoxin + [Formate C-acetyltransferase]-glycine <=> L-Methionine + 5'-Deoxyadenosine + Flavodoxin semiquinone + [Formate C-acetyltransferase]-glycin-2-yl radical  (cytosol)

14. Biomass_Bacteria
   54.613 H2O + 59.98 ATP + 0.001787 NAD + 4.5e-05 NADH + 0.000335 NADPH + 0.000112 NADP + 0.000168 CoA + 0.01128 NH3 + 0.000223 FAD + 0.000223 Pyridoxal phosphate + 0.000223 S-Adenosyl-L-methionine + 0.000279 Acetyl-CoA + 0.2557 L-Glutamate + 0.000223 Heme + 0.003008 Mn2+ + 0.5953 Glycine + 0.003008 Zn2+ + 0.4991 L-Alanine + 0.2091 GTP + 0.3334 L-Lysine + 0.2342 L-Aspartate + 0.000223 GSH + 0.00376 Sulfate + 0.2874 L-Arginine + 0.1298 CTP + 0.2557 L-Glutamine + 0.2097 L-Serine + 0.000223 TPP + 0.003008 Cu2+ + 0.1493 L-Methionine + 0.1401 UTP + 0.004512 Ca2+ + 0.05523 L-Tryptophan + 0.18 L-Phenylalanine + 0.134 L-Tyrosine + 3.1e-05 Malonyl-CoA + 9.8e-05 Succinyl-CoA + 0.08899 L-Cysteine + 0.000223 Tetrahydrofolate + 0.004512 Cl- + 0.4378 L-Leucine + 0.02481 dATP + 0.03327 Putrescine + 0.0921 L-Histidine + 0.000223 5-10-Methylenetetrahydrofolate + 0.2148 L-Proline + 0.2342 L-Asparagine + 0.003008 Co2+ + 0.4119 L-Valine + 0.2465 L-Threonine + 0.000223 10-Formyltetrahydrofolate + 0.000223 Chorismate + 0.000223 Riboflavin + 0.02561 dGTP + 0.007519 Mg + 0.006744 Spermidine + 0.2823 L-Isoleucine + 0.000223 5-Methyltetrahydrofolate + 0.02561 dCTP + 0.02481 TTP + 0.000223 Siroheme + 5.5e-05 Bactoprenyl diphosphate + 0.006767 Fe2+ + 0.006767 fe3 + 0.001345 two linked disacharide tripeptide murein units (uncrosslinked, middle of chain) + 0.000605 two disacharide linked murein units, tripeptide crosslinked tetrapeptide (A2pm->D-ala) (middle of chain) + 0.005381 two linked disacharide tetrapeptide murein units (uncrosslinked, middle of chain) + 0.005448 two disacharide linked murein units, tetrapeptide corsslinked tetrapeptide (A2pm->D-ala) (middle of chain) + 0.000673 three disacharide linked murein units (tetrapeptide crosslinked tetrapeptide (A2pm->D-ala) & tetrapeptide corsslinked tetrapeptide (A2pm->D-ala)) (middle of chain) => 59.81 ADP + 58.8062 Phosphate + 0.7498 PPi + 59.81 H+ + Biomass  (cytosol)

15. S-(5-deoxy-D-ribos-5-yl)-L-homocysteine homocysteine-lyase, EC 4.4.1.21
   H2O + S-Ribosylhomocysteine => D-Ribose + Homocysteine  (cytosol)

16. N-Acyl-O-acetylneuraminate O-acetylesterase, EC 3.1.1.53
   H2O + N-Acetyl-O-acetylneuraminate => Acetate + H+ + Neu5Ac  (cytosol)

17. Pyrimidine-5'-nucleotide phosphoribo(deoxyribo)hydrolase, EC 3.2.2.10
   H2O + Pyrimidine 5'-nucleotide => 3 H+ + ribose-5-phosphate + Pyrimidine  (cytosol)

18. D-Sedoheptulose-7-phosphate:thiamin diphosphate, EC 2.2.1.1
   TPP + Sedoheptulose7-phosphate <=> ribose-5-phosphate + 2-(1,2-Dihydroxyethyl)-TPP  (cytosol)

19. D-xylulose-5-phosphate:thiamin diphosphate, EC 2.2.1.1, 2.2.1.3
   TPP + D-Xylulose5-phosphate <=> Glyceraldehyde3-phosphate + 2-(1,2-Dihydroxyethyl)-TPP  (cytosol)

20. Purine nucleoside:orthophosphate ribosyltransferase, EC 2.4.2.1
   Phosphate + H+ + Nebularine <=> Purine + Ribose 1-phosphate  (cytosol)

21. D-O-Phosphoserine phosphohydrolase, EC 3.1.3.3
   H2O + D-O-Phosphoserine => Phosphate + H+ + D-Serine  (cytosol)

22. 2-Propyn-1-al:NAD+ oxidoreductase, EC 1.2.1.3
   H2O + NAD + 2-Propyn-1-al => NADH + 2 H+ + Propynoate  (cytosol)

23. dTDPglucose 4-epimerase, EC 5.1.3.2
   dTDPglucose <=> dTDP-galactose  (cytosol)

24. 2-Acetolactate methylmutase, EC 5.4.99.3, 1.1.1.86
   2-Oxo-3-hydroxyisovalerate => ALCTT  (cytosol)

25. 2-Acetolactate pyruvate-lyase (carboxylating), EC 2.2.1.6
   TPP + ALCTT <=> Pyruvate + 2-Hydroxyethyl-ThPP  (cytosol)

26. rxn05938, EC 1.2.7.1
   CoA + Pyruvate + Oxidizedferredoxin => CO2 + Acetyl-CoA + H+ + Reducedferredoxin  (cytosol)

27. Acetyl-CoA:maltose O-acetyltransferase, EC 2.3.1.79
   Acetyl-CoA + Maltose => CoA + Acetyl-maltose  (cytosol)

28. Acetyl-CoA:chloramphenicol O3-acetyltransferase, EC 2.3.1.28
   Acetyl-CoA + Chloramphenicol => CoA + Chloramphenicol 3-acetate  (cytosol)

29. Acetyl-CoA:carbon-dioxide ligase (ADP-forming), EC 6.4.1.2
   Acetyl-CoA + Carboxybiotin-carboxyl-carrier protein => Malonyl-CoA + Holo-[carboxylase]  (cytosol)

30. biotin-carboxyl-carrier-protein:carbon-dioxide ligase (ADP-forming), EC 6.3.4.14
   ATP + H2CO3 + Holo-[carboxylase] <=> ADP + Phosphate + H+ + Carboxybiotin-carboxyl-carrier protein  (cytosol)

31. D-glucose O-acetyltransferase, EC 2.3.1.79
   Acetyl-CoA + D-Glucose => CoA + 6-Acetyl-D-glucose  (cytosol)

32. Ferredoxin:NADP+ oxidoreductase, EC 1.18.1.2
   NADP + H+ + Reducedferredoxin <=> NADPH + Oxidizedferredoxin  (cytosol)

33. Reduced ferredoxin:H+ oxidoreductase, EC 1.12.7.2
   2 Oxidizedferredoxin + H2 => 2 H+ + 2 Reducedferredoxin  (cytosol)

34. 2-oxoglutarate synthase (rev), EC 1.2.7.3
   CO2 + H+ + Succinyl-CoA + Reducedferredoxin <=> CoA + 2-Oxoglutarate + Oxidizedferredoxin  (cytosol)

35. 4-Hydroxy-L-glutamate:2-oxoglutarate aminotransferase, EC 2.6.1.23, 2.6.1.1
   2-Oxoglutarate + 4-Hydroxy-L-glutamate <=> L-Glutamate + 4-Hydroxy-2-oxoglutarate  (cytosol)

36. 10-Formyltetrahydrofolate:L-glutamate ligase (ADP-forming), EC 6.3.2.12, 6.3.2.17
   ATP + L-Glutamate + 10-Formyltetrahydrofolate => ADP + Phosphate + H+ + 10-Formyl-THF-L-glutamate  (cytosol)

37. 10-Formyltetrahydrofolyl L-glutamate:L-glutamate gamma-ligase, EC 6.3.2.17
   ATP + L-Glutamate + 10-Formyl-THF-L-glutamate => ADP + Phosphate + H+ + 10-Formyl-THF-polyglutamate  (cytosol)

38. rxn11732, EC 1.1.1.95
   NADH + 2-Oxoglutarate + H+ => NAD + 2-Hydroxyglutarate  (cytosol)

39. 2-oxobutanoate:ferredoxin 2-oxidoreductase (CoA-propionylating), EC 1.2.7.1, 1.2.7.2
   CoA + 2-Oxobutyrate + Oxidizedferredoxin <=> CO2 + H+ + Propionyl-CoA + Reducedferredoxin  (cytosol)

40. PDH2, EC 1.2.7.1
   CoA + Pyruvate + FMN + H+ => CO2 + Acetyl-CoA + FMNH2  (cytosol)

41. TMDSf, EC 2.1.1.45
   5-10-Methylenetetrahydrofolate + dUMP + FMNH2 <=> FMN + Tetrahydrofolate + dTMP  (cytosol)

42. glycine-cleavage system (lipoamide) irreversible, mitochondrial, EC 2.1.2.10
   Tetrahydrofolate + S-aminomethyldihydrolipoamide <=> NH3 + 5-10-Methylenetetrahydrofolate + Dihydrolipoamide  (cytosol)

43. 5-Methyltetrahyfrofolate:(acceptor) oxidoreductase, EC 1.5.1.20, 1.7.99.5
   5-10-Methylenetetrahydrofolate + FADH2 <=> FAD + 5-Methyltetrahydrofolate  (cytosol)

44. 5,10-Methylenetetrahydrofolate:tRNA-UpsiC, EC 2.1.1.74
   5-10-Methylenetetrahydrofolate + FADH2 + tRNA UpsiC => FAD + Tetrahydrofolate + tRNA TpsiC  (cytosol)

45. Dihydrolipoamide:NAD+ oxidoreductase, EC 1.8.1.4
   NAD + Dihydrolipoamide <=> NADH + H+ + Lipoamide  (cytosol)

46. glycine-cleavage complex (lipoamide), mitochondrial, EC 1.4.4.2
   Glycine + H+ + Lipoamide <=> CO2 + S-aminomethyldihydrolipoamide  (cytosol)

47. rxn90004, EC 2.7.1.40
   Pyruvate + dCTP <=> Phosphoenolpyruvate + dCDP  (cytosol)

48. CTP:pyruvate O2-phosphotransferase, EC 2.7.1.40
   Phosphoenolpyruvate + CDP => Pyruvate + CTP  (cytosol)

49. rxn90005, EC 2.7.1.40
   Pyruvate + TTP <=> Phosphoenolpyruvate + dTDP  (cytosol)

50. UTP:pyruvate O2-phosphotransferase, EC 2.7.1.40
   UDP + Phosphoenolpyruvate => Pyruvate + UTP  (cytosol)

51. UDP-N-acetylglucosamine diphosphorylase, EC 2.7.7.23
   UTP + N-Acetyl-D-glucosamine1-phosphate <=> PPi + UDP-N-acetyl-D-galactosamine  (cytosol)

52. UDP-N-acetyl-D-galactosamine pyrophosphohydrolase (periplasm), EC 3.6.1.45
   H2O + UDP-N-acetyl-D-galactosamine => UMP + N-Acetyl-D-galactosamine 1-phosphate  (cytosol)

53. UDPMurAc(oyl-L-Ala-D-gamma-Glu-L-Lys-D-Ala-D-Ala):undecaprenyl-, EC 2.7.8.13
   Undecaprenylphosphate + UDP-N-acetylmuramoyl-L-alanyl-D-glutamyl-L-lysyl-D-alanyl-D-alanine <=> UMP + N-acetylmuramoyl-L-alanyl-D-glutamyl-L-lysyl-D-alanyl-D-alanine-diphosphoundecaprenol  (cytosol)

54. UDP-N-acetylglucosamine-N-acetylmuramyl-(pentapeptide)pyrophosphoryl-undecaprenol N-acetylglucosamine transferase, EC 2.4.1.227
   UDP-N-acetylglucosamine + N-acetylmuramoyl-L-alanyl-D-glutamyl-L-lysyl-D-alanyl-D-alanine-diphosphoundecaprenol <=> UDP + Undecaprenyl-diphospho-N-acetylmuramoyl-(N-acetylglucosamine)-L-alanyl-D-glutamyl-L-lysyl-D-alanyl-D-alanine  (cytosol)

55. Undecaprenyl-diphospho-N-acetylmuramoyl-(N-acetylglucosamine)-, EC 6.3.1.2
   ATP + NH3 + Undecaprenyl-diphospho-N-acetylmuramoyl-(N-acetylglucosamine)-L-alanyl-D-glutamyl-L-lysyl-D-alanyl-D-alanine => ADP + Phosphate + H+ + Undecaprenyl-diphospho-N-acetylmuramoyl-(N-acetylglucosamine)-L-alanyl-D-glutaminyl-L-lysyl-D-alanyl-D-alanine  (cytosol)

56. ITP:pyruvate O2-phosphotransferase, EC 2.7.1.40
   Phosphoenolpyruvate + IDP => Pyruvate + ITP  (cytosol)

57. adentylate kinase (ITP), EC 2.7.4.3
   AMP + ITP <=> ADP + IDP  (cytosol)

58. CDP-diacylglycerol synthetase (n-C12:0), EC 2.7.7.41
   CTP + 1,2-didodecanoyl-sn-glycerol 3-phosphate <=> PPi + CDP-1,2-didodecanoylglycerol  (cytosol)

59. Phosphatidylglycerol synthase (n-C12:0), EC 2.7.8.5
   Glycerol-3-phosphate + CDP-1,2-didodecanoylglycerol <=> CMP + Phosphatidylglycerophosphate didodecanoyl  (cytosol)

60. phosphatidylglycerol phosphate phosphatase (n-C14:0), EC 3.1.3.27
   H2O + Phosphatidylglycerophosphate didodecanoyl => Phosphate + H+ + Phosphatidylglycerol didodecanoyl  (cytosol)

61. CDP-diacylglycerol synthetase (n-C14:0), EC 2.7.7.41
   CTP + 1,2-ditetradecanoyl-sn-glycerol 3-phosphate <=> PPi + CDP-1,2-ditetradecanoylglycerol  (cytosol)

62. Phosphatidylglycerol synthase (n-C14:0), EC 2.7.8.5
   Glycerol-3-phosphate + CDP-1,2-ditetradecanoylglycerol <=> CMP + Phosphatidylglycerophosphate ditetradecanoyl  (cytosol)

63. phosphatidylglycerol phosphate phosphatase (n-C14:0), EC 3.1.3.27
   H2O + Phosphatidylglycerophosphate ditetradecanoyl => Phosphate + H+ + Phosphatidylglycerol ditetradecanoyl  (cytosol)

64. CDP-diacylglycerol synthetase (n-C14:1), EC 2.7.7.41
   CTP + 1,2-ditetradec-7-enoyl-sn-glycerol 3-phosphate <=> PPi + CDP-1,2-ditetradec-7-enoylglycerol  (cytosol)

65. Phosphatidylglycerol synthase (n-C14:1), EC 2.7.8.5
   Glycerol-3-phosphate + CDP-1,2-ditetradec-7-enoylglycerol <=> CMP + Phosphatidylglycerophosphate ditetradec-7-enoyl  (cytosol)

66. phosphatidylglycerol phosphate phosphatase (n-C14:1), EC 3.1.3.27
   H2O + Phosphatidylglycerophosphate ditetradec-7-enoyl => Phosphate + H+ + Phosphatidylglycerol ditetradec-7-enoyl  (cytosol)

67. CDP-diacylglycerol synthetase (n-C16:0), EC 2.7.7.41
   CTP + 1,2-dihexadecanoyl-sn-glycerol 3-phosphate <=> PPi + CDP-1,2-dihexadecanoylglycerol  (cytosol)

68. Phosphatidylglycerol synthase (n-C16:0), EC 2.7.8.5
   Glycerol-3-phosphate + CDP-1,2-dihexadecanoylglycerol => CMP + Phosphatidylglycerophosphate dihexadecanoyl  (cytosol)

69. phosphatidylglycerol phosphate phosphatase (n-C16:0), EC 3.1.3.27
   H2O + Phosphatidylglycerophosphate dihexadecanoyl => Phosphate + H+ + Phosphatidylglycerol dihexadecanoyl  (cytosol)

70. CDP-diacylglycerol synthetase (n-C16:1), EC 2.7.7.41
   CTP + 1,2-dihexadec-9-enoyl-sn-glycerol 3-phosphate <=> PPi + CDP-1,2-dihexadec-9-enoylglycerol  (cytosol)

71. Phosphatidylglycerol synthase (n-C16:1), EC 2.7.8.5
   Glycerol-3-phosphate + CDP-1,2-dihexadec-9-enoylglycerol <=> CMP + Phosphatidylglycerophosphate dihexadec-9-enoyl  (cytosol)

72. phosphatidylglycerol phosphate phosphatase (n-C16:1), EC 3.1.3.27
   H2O + Phosphatidylglycerophosphate dihexadec-9-enoyl => Phosphate + H+ + Phosphatidylglycerol dihexadec-9-enoyl  (cytosol)

73. CDP-diacylglycerol synthetase (n-C18:0), EC 2.7.7.41
   CTP + 1,2-dioctadecanoyl-sn-glycerol 3-phosphate <=> PPi + CDP-1,2-dioctadecanoylglycerol  (cytosol)

74. Phosphatidylglycerol synthase (n-C18:0), EC 2.7.8.5
   Glycerol-3-phosphate + CDP-1,2-dioctadecanoylglycerol <=> CMP + Phosphatidylglycerophosphate dioctadecanoyl  (cytosol)

75. phosphatidylglycerol phosphate phosphatase (n-C18:0), EC 3.1.3.27
   H2O + Phosphatidylglycerophosphate dioctadecanoyl => Phosphate + H+ + Phosphatidylglycerol dioctadecanoyl  (cytosol)

76. CDP-diacylglycerol synthetase (n-C18:1), EC 2.7.7.41
   CTP + 1,2-dioctadec-11-enoyl-sn-glycerol 3-phosphate <=> PPi + CDP-1,2-dioctadec-11-enoylglycerol  (cytosol)

77. Phosphatidylglycerol synthase (n-C18:1), EC 2.7.8.5
   Glycerol-3-phosphate + CDP-1,2-dioctadec-11-enoylglycerol <=> CMP + Phosphatidylglycerophosphate dioctadec-11-enoyl  (cytosol)

78. phosphatidylglycerol phosphate phosphatase (n-C18:1), EC 3.1.3.27
   H2O + Phosphatidylglycerophosphate dioctadec-11-enoyl => Phosphate + H+ + Phosphatidylglycerol dioctadec-11-enoyl  (cytosol)

79. ribonucleoside-triphosphate reductase (CTP) (flavodoxin)
   CTP + flavodoxin (reduced) <=> H2O + dCTP + flavodoxin (oxidized)  (cytosol)

80. flavodoxin reductase (NADPH), EC 1.18.1.2
   NADPH + H+ + flavodoxin (oxidized) <=> NADP + flavodoxin (reduced)  (cytosol)

81. ribonucleoside-triphosphate reductase (ATP) (flavodoxin)
   ATP + flavodoxin (reduced) <=> H2O + dATP + flavodoxin (oxidized)  (cytosol)

82. rxn90003, EC 2.7.2.3
   H+ + dATP + 3-Phosphoglycerate <=> dADP + 1,3-Bisphospho-D-glycerate  (cytosol)

83. rxn90002, EC 2.7.2.3
   H+ + 3-Phosphoglycerate + dGTP <=> 1,3-Bisphospho-D-glycerate + dGDP  (cytosol)

84. phosphopantothenate-cysteine ligase, EC 6.3.2.5
   CTP + L-Cysteine + 4-phosphopantothenate => Phosphate + H+ + CDP + (R)-4'-Phosphopantothenoyl-L-cysteine  (cytosol)

85. isoheptadecanoyl-phosphatidate cytidylyltransferase, EC 2.7.7.41
   CTP + 1,2-diisoheptadecanoyl-sn-glycerol 3-phosphate <=> PPi + CDP-1,2-diisoheptadecanoylglycerol  (cytosol)

86. isoheptadecanoyl-CDPdiacylglycerol:sn-glycerol-3-phosphate 3-phosphatidyltransferase, EC 2.7.8.5
   Glycerol-3-phosphate + CDP-1,2-diisoheptadecanoylglycerol => CMP + Diisoheptadecanoylphosphatidylglycerophosphate  (cytosol)

87. isoheptadecanoyl-Phosphatidylglycerophosphate phosphohydrolase, EC 3.1.3.27
   H2O + Diisoheptadecanoylphosphatidylglycerophosphate => Phosphate + H+ + Diisoheptadecanoylphosphatidylglycerol  (cytosol)

88. anteisoheptadecanoyl-phosphatidate cytidylyltransferase, EC 2.7.7.41
   CTP + 1,2-dianteisoheptadecanoyl-sn-glycerol 3-phosphate <=> PPi + CDP-1,2-dianteisoheptadecanoylglycerol  (cytosol)

89. anteisoheptadecanoyl-CDPdiacylglycerol:sn-glycerol-3-phosphate 3-phosphatidyltransferase, EC 2.7.8.5
   Glycerol-3-phosphate + CDP-1,2-dianteisoheptadecanoylglycerol => CMP + Dianteisoheptadecanoylphosphatidylglycerophosphate  (cytosol)

90. anteisoheptadecanoyl-Phosphatidylglycerophosphate phosphohydrolase, EC 3.1.3.27
   H2O + Dianteisoheptadecanoylphosphatidylglycerophosphate => Phosphate + H+ + Dianteisoheptadecanoylphosphatidylglycerol  (cytosol)

91. isotetradecanoyl-phosphatidate cytidylyltransferase, EC 2.7.7.41
   CTP + 1,2-diisotetradecanoyl-sn-glycerol 3-phosphate <=> PPi + CDP-1,2-diisotetradecanoylglycerol  (cytosol)

92. isotetradecanoyl-CDPdiacylglycerol:sn-glycerol-3-phosphate 3-phosphatidyltransferase, EC 2.7.8.5
   Glycerol-3-phosphate + CDP-1,2-diisotetradecanoylglycerol => CMP + Diisotetradecanoylphosphatidylglycerophosphate  (cytosol)

93. isotetradecanoyl-Phosphatidylglycerophosphate phosphohydrolase, EC 3.1.3.27
   H2O + Diisotetradecanoylphosphatidylglycerophosphate => Phosphate + H+ + Diisotetradecanoylphosphatidylglycerol  (cytosol)

94. isopentadecanoyl-phosphatidate cytidylyltransferase, EC 2.7.7.41
   CTP + 1,2-diisopentadecanoyl-sn-glycerol 3-phosphate <=> PPi + CDP-1,2-diisopentadecanoylglycerol  (cytosol)

95. isopentadecanoyl-CDPdiacylglycerol:sn-glycerol-3-phosphate 3-phosphatidyltransferase, EC 2.7.8.5
   Glycerol-3-phosphate + CDP-1,2-diisopentadecanoylglycerol => CMP + Diisopentadecanoylphosphatidylglycerophosphate  (cytosol)

96. isopentadecanoyl-Phosphatidylglycerophosphate phosphohydrolase, EC 3.1.3.27
   H2O + Diisopentadecanoylphosphatidylglycerophosphate => Phosphate + H+ + Diisopentadecanoylphosphatidylglycerol  (cytosol)

97. anteisopentadecanoyl-phosphatidate cytidylyltransferase, EC 2.7.7.41
   CTP + 1,2-dianteisopentadecanoyl-sn-glycerol 3-phosphate <=> PPi + CDP-1,2-dianteisopentadecanoylglycerol  (cytosol)

98. anteisopentadecanoyl-CDPdiacylglycerol:sn-glycerol-3-phosphate 3-phosphatidyltransferase, EC 2.7.8.5
   Glycerol-3-phosphate + CDP-1,2-dianteisopentadecanoylglycerol => CMP + Dianteisopentadecanoylphosphatidylglycerophosphate  (cytosol)

99. anteisopentadecanoyl-Phosphatidylglycerophosphate phosphohydrolase, EC 3.1.3.27
   H2O + Dianteisopentadecanoylphosphatidylglycerophosphate => Phosphate + H+ + Dianteisopentadecanoylphosphatidylglycerol  (cytosol)

100. isohexadecanoyl-phosphatidate cytidylyltransferase, EC 2.7.7.41
   CTP + 1,2-diisohexadecanoyl-sn-glycerol 3-phosphate <=> PPi + CDP-1,2-diisohexadecanoylglycerol  (cytosol)

101. isohexadecanoyl-CDPdiacylglycerol:sn-glycerol-3-phosphate 3-phosphatidyltransferase, EC 2.7.8.5
   Glycerol-3-phosphate + CDP-1,2-diisohexadecanoylglycerol => CMP + Diisohexadecanoylphosphatidylglycerophosphate  (cytosol)

102. isohexadecanoyl-Phosphatidylglycerophosphate phosphohydrolase, EC 3.1.3.27
   H2O + Diisohexadecanoylphosphatidylglycerophosphate => Phosphate + H+ + Diisohexadecanoylphosphatidylglycerol  (cytosol)

103. (S)-2-Aceto-2-hydroxybutanoate pyruvate-lyase (carboxylating), EC 2.2.1.6
   2-Oxobutyrate + 2-Hydroxyethyl-ThPP => TPP + 2-Aceto-2-hydroxybutanoate  (cytosol)

104. 3'-Ribonucleotide phosphohydrolase, EC 3.1.3.6
   H2O + 3'-Ribonucleotide => Phosphate + H+ + Ribonucleoside  (cytosol)

105. (2R,3S)-2,3-dimethylmalate hydro-lyase (dimethylmaleate-forming), EC 4.2.1.85
   (2R,3S)-2,3-Dimethylmalate <=> H2O + Dimethylmaleic acid  (cytosol)

106. Nucleoside-2',3'-cyclic-phosphate 3'-nucleotidohydrolase, EC 3.1.4.16
   H2O + 2',3'-Cyclic nucleotide => Nucleoside 3'-phosphate  (cytosol)

107. beta-D-Galactosyl-1,4-beta-D-glucosylceramide, EC 3.2.1.52
   H2O + GA2 => N-Acetyl-D-chondrosamine + LacCer  (cytosol)

108. N-Acetylmuramoyl-Ala amidohydrolase, EC 3.5.1.28
   H2O + N-Acetylmuramoyl-Ala <=> L-Alanine + N-Acetyl-D-muramoate  (cytosol)

109. N-Acetylmuramoyl-Ala amidohydrolase, EC 3.5.1.28
   H2O + N-Acetylmuramoyl-Ala <=> L-Alanine + N-Acetylmuramate  (cytosol)

110. Trihexosylceramide N-acetylhexosaminohydrolase, EC 3.2.1.52
   H2O + Globoside => N-Acetyl-D-chondrosamine + Trihexosylceramide  (cytosol)

111. 3-Phospho-D-erythronate hydro-lyase, EC 4.2.1.11
   3-Phospho-D-erythronate <=> H2O + Phosphoenol-4-deoxy-3-tetrulosonate  (cytosol)

112. (S)-4-Amino-5-oxopentanoate:NADP+ 5-oxidoreductase, EC 1.2.1.41
   NADP + Phosphate + L-Glutamate1-semialdehyde <=> NADPH + L-Glutamyl 1-phosphate  (cytosol)

113. Glycoprotein-N-acetyl-D-glucosaminyl-phospho-D-mannose, EC 3.1.4.45
   H2O + Glycoprotein N-acetyl-D-glucosaminyl-phospho-D-mannose => N-Acetyl-D-glucosamine + Glycoprotein phospho-D-mannose  (cytosol)

114. ATP:L-methione S-adenosyltransferase, EC 2.5.1.6
   H2O + ATP + Selenomethionine <=> Phosphate + PPi + Se-Adenosylselenomethionine  (cytosol)

115. rxn03282, EC 1.1.1.1
   NAD + 5beta-Cholestane-3alpha,7alpha,26-triol <=> NADH + H+ + 3alpha,7alpha-Dihydroxy-5beta-cholestan-26-al  (cytosol)

116. 3alpha,7alpha-Dihydroxy-5beta-cholestan-26-al:NAD+ oxidoreductase, EC 1.2.1.3
   H2O + NAD + 3alpha,7alpha-Dihydroxy-5beta-cholestan-26-al => NADH + 2 H+ + 3alpha,7alpha-Dihydroxy-5beta-cholestanate  (cytosol)

117. Selenocystathionine Lysteine-lyase (deaminating), EC 4.4.1.1
   H2O + Selenocystathionine <=> NH3 + 2-Oxobutyrate + Selenocysteine  (cytosol)

118. Se-Adenosylselenohomocysteine hydrolase, EC 3.3.1.1
   H2O + Se-Adenosylselenohomocysteine <=> Adenosine + Selenohomocysteine  (cytosol)

119. Undecaprenyl-diphospho-N-acetylmuramoyl-(N-acetylglucosamine)-, EC 6.3.1.2
   ATP + NH3 + Undecaprenyl-diphospho-N-acetylmuramoyl--N-acetylglucosamine-L-ala-D-glu-meso-2-6-diaminopimeloyl-D-ala-D-ala => ADP + Phosphate + H+ + Undecaprenyl-diphospho-N-acetylmuramoyl-(N-acetylglucosamine)-L-alanyl-D-glutaminyl-meso-2,6-diaminopimeloyl-D-alanyl-D-alanine  (cytosol)

120. rxn03548, EC 1.1.1.1
   trans-3-Chloro-2-propene-1-ol => 2 H+ + 3-Chloroallyl aldehyde  (cytosol)

121. ADPglucose:sn-glycerol-3-phosphate 2-beta-D-glucosyltransferase, EC 1.2.1.3
   H2O + 3-Chloroallyl aldehyde => 3 H+ + cis-3-Chloroacrylic acid  (cytosol)

122. rxn03549, EC 1.1.1.1
   cis-3-Chloro-2-propene-1-ol => 2 H+ + 3-Chloroallyl aldehyde  (cytosol)

123. trans-hexaprenyltranstransferase, EC 2.5.1.30
   Isopentenyldiphosphate + all-trans-Hexaprenyl diphosphate => PPi + all-trans-Heptaprenyl diphosphate  (cytosol)

124. rxn12008, EC 2.5.1.-
   Isopentenyldiphosphate + all-trans-Heptaprenyl diphosphate => PPi + Farnesylfarnesylgeraniol  (cytosol)

125. (E)-octaprenyl-diphosphate:isopentenyl-diphosphate, EC 2.5.1.11
   Isopentenyldiphosphate + Farnesylfarnesylgeraniol => PPi + Solanesyl diphosphate  (cytosol)

126. (E)-nonaprenyl-diphosphate:isopentenyl-diphosphatenonaprenyltranstransferase, EC 2.5.1.-
   Isopentenyldiphosphate + Solanesyl diphosphate => PPi + all trans Decaprenyl diphosphate  (cytosol)

127. di-trans,poly-cis-decaprenyl-diphosphate:isopentenyl-diphosphate, EC 2.5.1.31
   Isopentenyldiphosphate + all trans Decaprenyl diphosphate => PPi + Bactoprenyl diphosphate  (cytosol)

128. murein polymerizing transglycosylase 2 (three linked units)
   Undecaprenyl-diphospho-N-acetylmuramoyl--N-acetylglucosamine-L-ala-D-glu-meso-2-6-diaminopimeloyl-D-ala-D-ala + two linked disacharide pentapeptide murein units (uncrosslinked, middle of chain) <=> Bactoprenyl diphosphate + three linked disacharide pentapeptide murein units (uncrosslinked, middle of chain)  (cytosol)

129. murein crosslinking transpeptidase 1A:(A2pm->D-ala) (periplasm)
   three linked disacharide pentapeptide murein units (uncrosslinked, middle of chain) <=> 2 D-Alanine + three disacharide linked murein units (pentapeptide crosslinked tetrapeptide (A2pm->D-ala) tetrapeptide corsslinked tetrapeptide (A2pm->D-ala)) (middle of chain)  (cytosol)

130. murein D,D-carboxypeptidase (murein5px4p) (periplasm), EC 3.4.16.4
   H2O + two disacharide linked murein units, pentapeptide crosslinked tetrapeptide (A2pm->D-ala) (middle of chain) <=> D-Alanine + two disacharide linked murein units, tetrapeptide corsslinked tetrapeptide (A2pm->D-ala) (middle of chain)  (cytosol)

131. murein D,D-carboxypeptidase (murein5px4px4p) (periplasm), EC 3.4.16.4
   H2O + three disacharide linked murein units (pentapeptide crosslinked tetrapeptide (A2pm->D-ala) tetrapeptide corsslinked tetrapeptide (A2pm->D-ala)) (middle of chain) <=> D-Alanine + three disacharide linked murein units (tetrapeptide crosslinked tetrapeptide (A2pm->D-ala) & tetrapeptide corsslinked tetrapeptide (A2pm->D-ala)) (middle of chain)  (cytosol)

132. murein D,D-carboxypeptidase (murein5p5p) (periplasm), EC 3.4.16.4
   H2O + two linked disacharide pentapeptide murein units (uncrosslinked, middle of chain) <=> D-Alanine + two linked disacharide pentapeptide and tetrapeptide murein units (uncrosslinked, middle of chain)  (cytosol)

133. murein D,D-carboxypeptidase (murein5p4p) (periplasm), EC 3.4.16.4
   H2O + two linked disacharide pentapeptide and tetrapeptide murein units (uncrosslinked, middle of chain) <=> D-Alanine + two linked disacharide tetrapeptide murein units (uncrosslinked, middle of chain)  (cytosol)

134. murein D,D-carboxypeptidase (murein5p3p) (periplasm), EC 3.4.16.4
   H2O + two linked disacharide pentapeptide and tripeptide murein units (uncrosslinked, middle of chain) <=> D-Alanine + two linked disacharide tetrapeptide and tripeptide murein units (uncrosslinked, middle of chain)  (cytosol)

135. murein L,D-carboxypeptidase (murein4p4p) (periplasm), EC 3.4.17.13
   H2O + two linked disacharide tetrapeptide murein units (uncrosslinked, middle of chain) <=> D-Alanine + two linked disacharide tetrapeptide and tripeptide murein units (uncrosslinked, middle of chain)  (cytosol)

136. murein L,D-carboxypeptidase (murein4p3p) (periplasm), EC 3.4.17.13
   H2O + two linked disacharide tetrapeptide and tripeptide murein units (uncrosslinked, middle of chain) <=> D-Alanine + two linked disacharide tripeptide murein units (uncrosslinked, middle of chain)  (cytosol)

137. murein D,D-endopeptidase (murein5px4p) (periplasm)
   H2O + two disacharide linked murein units, pentapeptide crosslinked tetrapeptide (A2pm->D-ala) (middle of chain) <=> two linked disacharide pentapeptide and tetrapeptide murein units (uncrosslinked, middle of chain)  (cytosol)

138. ATP:5-dehydro-2-deoxy-D-gluconate 6-phosphotransferase, EC 2.7.1.92
   ATP + DKH <=> ADP + DKHP  (cytosol)

139. L-iditol:NAD+ 2-oxidoreductase, EC 1.1.1.14
   NADH + H+ + L-Sorbose => NAD + L-Iditol  (cytosol)

140. CoA:NADP+ oxidoreductase, EC 1.8.1.14
   NADPH + H+ + CoA-disulfide => NADP + 2 CoA  (cytosol)

141. 5'-ribonucleotide phosphohydrolase, EC 3.1.3.5
   H2O + 5'-Ribonucleotide => Phosphate + H+ + Ribonucleoside  (cytosol)

142. FACOAL140(ISO), EC 6.2.1.3
   ATP + CoA + H+ + fa1 => PPi + AMP + fa1coa  (cytosol)

143. G3POA_BS, EC 2.3.1.15
   Glycerol-3-phosphate + 0.1 Palmitoyl-CoA + 0.03 strcoa + 0.03 Myristoyl-CoA + 0.07 fa11coa + 0.17 fa12coa + 0.01 fa1coa + 0.2 fa3coa + 0.34 fa4coa + 0.05 fa6coa <=> CoA + 0.01 1ag3p_BS  (cytosol)

144. glycerol-3-phosphate O-acyltransferase, EC 2.3.1.15
   Glycerol-3-phosphate + 0.1 Palmitoyl-CoA + 0.03 strcoa + 0.03 Myristoyl-CoA + 0.07 Iso-C17:0 CoA + 0.17 Anteiso-C17:0 CoA + 0.01 Iso-C14:0 CoA + 0.2 Iso-C15:0 CoA + 0.34 Anteiso-C15:0 CoA + 0.05 Iso-C16:0 CoA <=> CoA + 0.01 1ag3p_BS  (cytosol)

145. isotetradecanoyl-glycerol-3-phosphate O-acyltransferase, EC 2.3.1.15
   Glycerol-3-phosphate + fa1coa => CoA + 1-isotetradecanoyl-sn-glycerol 3-phosphate  (cytosol)

146. isotetradecanoyl-1-acylglycerol-3-phosphate O-acyltransferase, EC 2.3.1.51
   fa1coa + 1-isotetradecanoyl-sn-glycerol 3-phosphate => CoA + 1,2-diisotetradecanoyl-sn-glycerol 3-phosphate  (cytosol)

147. isotetradecanoyl-phosphatidic acid phosphatase, EC 3.1.3.4
   H2O + 1,2-diisotetradecanoyl-sn-glycerol 3-phosphate => Phosphate + H+ + 1,2-Diisotetradecanoyl-sn-glycerol  (cytosol)

148. isotetradecanoyl-Diacylglycerol kinase, EC 2.7.1.107
   ATP + 1,2-Diisotetradecanoyl-sn-glycerol => ADP + 1,2-diisotetradecanoyl-sn-glycerol 3-phosphate  (cytosol)

149. FACOAL150(anteiso), EC 6.2.1.3
   ATP + CoA + H+ + fa4 => PPi + AMP + fa4coa  (cytosol)

150. anteisopentadecanoyl-glycerol-3-phosphate O-acyltransferase, EC 2.3.1.15
   Glycerol-3-phosphate + fa4coa => CoA + 1-anteisopentadecanoyl-sn-glycerol 3-phosphate  (cytosol)

151. anteisopentadecanoyl-1-acylglycerol-3-phosphate O-acyltransferase, EC 2.3.1.51
   fa4coa + 1-anteisopentadecanoyl-sn-glycerol 3-phosphate => CoA + 1,2-dianteisopentadecanoyl-sn-glycerol 3-phosphate  (cytosol)

152. anteisopentadecanoyl-phosphatidic acid phosphatase, EC 3.1.3.4
   H2O + 1,2-dianteisopentadecanoyl-sn-glycerol 3-phosphate => Phosphate + H+ + 1,2-Dianteisopentadecanoyl-sn-glycerol  (cytosol)

153. anteisopentadecanoyl-Diacylglycerol kinase, EC 2.7.1.107
   ATP + 1,2-Dianteisopentadecanoyl-sn-glycerol => ADP + 1,2-dianteisopentadecanoyl-sn-glycerol 3-phosphate  (cytosol)

154. FACOAL150(ISO), EC 6.2.1.3
   ATP + CoA + H+ + fa3 => PPi + AMP + fa3coa  (cytosol)

155. isopentadecanoyl-glycerol-3-phosphate O-acyltransferase, EC 2.3.1.15
   Glycerol-3-phosphate + fa3coa => CoA + 1-isopentadecanoyl-sn-glycerol 3-phosphate  (cytosol)

156. isopentadecanoyl-1-acylglycerol-3-phosphate O-acyltransferase, EC 2.3.1.51
   fa3coa + 1-isopentadecanoyl-sn-glycerol 3-phosphate => CoA + 1,2-diisopentadecanoyl-sn-glycerol 3-phosphate  (cytosol)

157. isopentadecanoyl-phosphatidic acid phosphatase, EC 3.1.3.4
   H2O + 1,2-diisopentadecanoyl-sn-glycerol 3-phosphate => Phosphate + H+ + 1,2-Diisopentadecanoyl-sn-glycerol  (cytosol)

158. isopentadecanoyl-Diacylglycerol kinase, EC 2.7.1.107
   ATP + 1,2-Diisopentadecanoyl-sn-glycerol => ADP + 1,2-diisopentadecanoyl-sn-glycerol 3-phosphate  (cytosol)

159. FACOAL160(ISO), EC 6.2.1.3
   ATP + CoA + H+ + fa6 => PPi + AMP + fa6coa  (cytosol)

160. isohexadecanoyl-glycerol-3-phosphate O-acyltransferase, EC 2.3.1.15
   Glycerol-3-phosphate + fa6coa => CoA + 1-isohexadecanoyl-sn-glycerol 3-phosphate  (cytosol)